7,8-dihydroneopterin triphosphate biosynthesis in Paracoccus yeei

Class: Cofactor biosynthesis. Proteins placed by automatic annotation (unreviewed entries).

Sub-pathway: 7,8-dihydroneopterin triphosphate from GTP
Step 1 of 1: GTP cyclohydrolase I (EC 3.5.4.16). Genes: folE2 (A6J80_14370, A0A1V0GU49)
  GTP + H2O = 7,8-dihydroneopterin 3'-triphosphate + formate + H(+) [RHEA:17473]
